# Degradation of flavonoids - Phycisphaera mikurensis
KEGG pathway phm00946
Organism: Phycisphaera mikurensis (Prokaryotes > Bacteria > Planctomycetota > Phycisphaera)
Derived from the reference map by orthology, which does not show that the pathway is active here.
Class: Metabolism > Biosynthesis of other secondary metabolites

Flavonoids are polyphenolic compounds with the C6-C3-C6 skeleton structure. Natural flavonoids, including their O-glycoside and C-glycoside forms, are synthesized as plant secondary metabolites and thus ubiquitously found in foods of plant origin. Because of the potential health benefits of dietary flavonoids, there has been much interest in characterizing the involvement of gut microbiome and identifying key metabolites and their interactions. For example, equol metabolized from soy products is known to have estrogenic activity.

## Reactions
* Daidzin => Daidzein. Daidzin + H2O <=> Daidzein + beta-D-Glucose (R13051, EC 3.2.1.21). Catalysed by beta-glucosidase: PSMK_23440.
* Genistin => Genistein. Genistin + H2O <=> Genistein + beta-D-Glucose (R13052, EC 3.2.1.21). Catalysed by beta-glucosidase: PSMK_23440.
* Rutin => Isoquercitrin. Rutin + H2O <=> Isoquercitrin + beta-L-Rhamnose (R13063, EC 3.2.1.40). Catalysed by alpha-L-rhamnosidase: PSMK_16430, PSMK_17820, PSMK_27190.
* Isoquercitrin => Quercetin. Isoquercitrin + H2O <=> Quercetin + beta-D-Glucose (R13065, EC 3.2.1.21). Catalysed by beta-glucosidase: PSMK_23440.
* Naringin => Naringenin 7-O-beta-D-glucoside. Naringin + H2O <=> Naringenin 7-O-beta-D-glucoside + beta-L-Rhamnose (R13064, EC 3.2.1.40). Catalysed by alpha-L-rhamnosidase: PSMK_16430, PSMK_17820, PSMK_27190.
* Naringenin 7-O-beta-D-glucoside => Naringenin. Naringenin 7-O-beta-D-glucoside + H2O <=> Naringenin + beta-D-Glucose (R13081, EC 3.2.1.21). Catalysed by beta-glucosidase: PSMK_23440.
